Pathway: Other glycan degradation - Klebsiella sp. CTHL.F3a
KEGG pathway klc00511
Organism: Klebsiella sp. CTHL.F3a (Prokaryotes > Bacteria > Enterobacteria > Klebsiella)
Derived from the reference map by orthology, which does not show that the pathway is active here.
Class: Metabolism > Glycan biosynthesis and metabolism

[Genes]
- K7H21_15225: beta-galactosidase [K01190; EC 3.2.1.23]
- ebgA (K7H21_03365): beta-galactosidase subunit alpha [K12111; EC 3.2.1.23]
- K7H21_03360: beta-galactosidase subunit beta [K12112]
- K7H21_14795: N(4)-(beta-N-acetylglucosaminyl)-L-asparaginase [K01444; EC 3.5.1.26]
